1,4-dihydroxy-2-naphthoate biosynthesis in Achromobacter arsenitoxydans SY8

Class: Quinol/quinone metabolism. Proteins placed by automatic annotation (unreviewed entries).

Sub-pathway: 1,4-dihydroxy-2-naphthoate from chorismate
Step 6 of 7: 1,4-dihydroxy-2-naphthoyl-CoA synthase (EC 4.1.3.36). Genes: menB (KYC_07810, H0F470)
  2-succinylbenzoyl-CoA + H(+) = 1,4-dihydroxy-2-naphthoyl-CoA + H2O [RHEA:26562]
